Lipoprotein biosynthesis (diacylglyceryl transfer) in Aerococcus sanguinicola

Class: Protein modification. Proteins placed by automatic annotation (unreviewed entries).

Member: phosphatidylglycerol--prolipoprotein diacylglyceryl transferase (EC 2.5.1.145). Genes: lgt (AWM72_05755, A0A120I9A2)
  L-cysteinyl-[prolipoprotein] + a 1,2-diacyl-sn-glycero-3-phospho-(1'-sn-glycerol) = an S-1,2-diacyl-sn-glyceryl-L-cysteinyl-[prolipoprotein] + sn-glycerol 1-phosphate + H(+) [RHEA:56712]
